Organism: Petunia axillaris
Source: MapMan bin assignment (PLAZA 5.0)

Genes assigned to this bin (1):
- Peaxi162Scf00353g00731

MapMan bin: Redox homeostasis > thiol-based redox regulation > thioredoxin activities > F-type thioredoxin
Identifier: 10.4.3.1
Parent bin: Redox homeostasis > thiol-based redox regulation > thioredoxin activities
